RNA biosynthesis > RNA polymerase II-dependent transcription > transcription elongation > PAF1C transcription initiation and elongation complex > component VIP5/RTF1
Olea europaea, MapMan bin assignment (PLAZA 5.0)

Identifier: 15.3.5.1.3
Parent bin: RNA biosynthesis > RNA polymerase II-dependent transcription > transcription elongation > PAF1C transcription initiation and elongation complex

Genes assigned to this bin (2):
- Oeu016117.1
- Oeu050830.1
